Organism: Halobellus clavatus. Proteins placed by automatic annotation (unreviewed entries).

Sub-pathway: 5-amino-1-(5-phospho-D-ribosyl)imidazole from N(2)-formyl-N(1)-(5-phospho-D-ribosyl)glycinamide
Step 1 of 2: phosphoribosylformylglycinamidine synthase (EC 6.3.5.3). Genes: purL (SAMN04487946_101215, A0A1H3CVB4), purS (SAMN04487946_1199, A0A1H3KFS9)
  N(2)-formyl-N(1)-(5-phospho-beta-D-ribosyl)glycinamide + L-glutamine + ATP + H2O = 2-formamido-N(1)-(5-O-phospho-beta-D-ribosyl)acetamidine + L-glutamate + ADP + phosphate + H(+) [RHEA:17129]
Step 1 of 2: phosphoribosylformylglycinamidine synthase (EC 6.3.5.3); glutaminase (EC 3.5.1.2). Genes: purQ (SAMN04487946_1198, A0A1H3KE10)
  N(2)-formyl-N(1)-(5-phospho-beta-D-ribosyl)glycinamide + L-glutamine + ATP + H2O = 2-formamido-N(1)-(5-O-phospho-beta-D-ribosyl)acetamidine + L-glutamate + ADP + phosphate + H(+) [RHEA:17129]
  L-glutamine + H2O = L-glutamate + NH4(+) [RHEA:15889]
Step 2 of 2: phosphoribosylformylglycinamidine cyclo-ligase (EC 6.3.3.1). Genes: purM (SAMN04487946_103191, A0A1H3F8Z5)
  2-formamido-N(1)-(5-O-phospho-beta-D-ribosyl)acetamidine + ATP = 5-amino-1-(5-phospho-beta-D-ribosyl)imidazole + ADP + phosphate + H(+) [RHEA:23032]

Sub-pathway: 5-amino-1-(5-phospho-D-ribosyl)imidazole-4-carboxylate from 5-amino-1-(5-phospho-D-ribosyl)imidazole (N5-CAIR route)
Step 1 of 2: 5-(carboxyamino)imidazole ribonucleotide synthase (EC 6.3.4.18). Genes: purK (SAMN04487946_11093, A0A1H3IQK2)
  5-amino-1-(5-phospho-beta-D-ribosyl)imidazole + hydrogencarbonate + ATP = 5-carboxyamino-1-(5-phospho-D-ribosyl)imidazole + ADP + phosphate + 2 H(+) [RHEA:19317]
Step 2 of 2: 5-(carboxyamino)imidazole ribonucleotide mutase (EC 5.4.99.18). Genes: purE (SAMN04487946_11092, A0A1H3IPA2)
  5-carboxyamino-1-(5-phospho-D-ribosyl)imidazole + H(+) = 5-amino-1-(5-phospho-D-ribosyl)imidazole-4-carboxylate [RHEA:13193]

Sub-pathway: 5-amino-1-(5-phospho-D-ribosyl)imidazole-4-carboxamide from 5-amino-1-(5-phospho-D-ribosyl)imidazole-4-carboxylate
Step 1 of 2: phosphoribosylaminoimidazolesuccinocarboxamide synthase (EC 6.3.2.6). Genes: purC (SAMN04487946_11910, A0A1H3KF63)
  5-amino-1-(5-phospho-D-ribosyl)imidazole-4-carboxylate + L-aspartate + ATP = (2S)-2-[5-amino-1-(5-phospho-beta-D-ribosyl)imidazole-4-carboxamido]succinate + ADP + phosphate + 2 H(+) [RHEA:22628]

Sub-pathway: IMP from 5-formamido-1-(5-phospho-D-ribosyl)imidazole-4-carboxamide
Step 1 of 1: IMP cyclohydrolase (EC 3.5.4.10). Genes: purO (SAMN04487946_10273, A0A1H3E6D8)
  IMP + H2O = 5-formamido-1-(5-phospho-D-ribosyl)imidazole-4-carboxamide [RHEA:18445]

Sub-pathway: N(1)-(5-phospho-D-ribosyl)glycinamide from 5-phospho-alpha-D-ribose 1-diphosphate
Step 1 of 2: amidophosphoribosyltransferase (EC 2.4.2.14). Genes: purF (SAMN04487946_10394, A0A1H3F2B6)
  5-phospho-beta-D-ribosylamine + L-glutamate + diphosphate = 5-phospho-alpha-D-ribose 1-diphosphate + L-glutamine + H2O [RHEA:14905]
Step 2 of 2: phosphoribosylamine--glycine ligase (EC 6.3.4.13). Genes: purD (SAMN04487946_103290, A0A1H3FBB5)
  5-phospho-beta-D-ribosylamine + glycine + ATP = N(1)-(5-phospho-beta-D-ribosyl)glycinamide + ADP + phosphate + H(+) [RHEA:17453]

Not placed at a step:
Other members. Genes: SAMN04487946_1083 (A0A1H3HQU3)

Pathway: IMP biosynthesis via de novo pathway (purine metabolism) in Halobellus clavatus.
